AGORA2 Streptococcus gallolyticus subsp gallolyticus ATCC BAA 2069: Glutamate metabolism
Organism: Streptococcus gallolyticus subsp gallolyticus ATCC BAA 2069
8 reactions and 13 genes.

1. D-Glutamate hydro-lyase (cyclizing)
   D-Glutamate <-> 5-Oxo-D-proline + H2O  (cytosol)
   Genes: pheA or SGGBAA2069_RS07555

2. glutamate racemase, EC 5.1.1.3
   D-Glutamate <-> L-glutamate  (cytosol)
   Genes: 990317.3.1758.peg
   MetaNetX MNXR31606

3. L-Alanine Transaminase, EC 2.6.1.2
   2-Oxoglutarate + L-alanine <-> L-glutamate + Pyruvate  (cytosol)
   Genes: 990317.3.1822.peg
   Rhea 19456; KEGG R00258; MetaNetX MNXR95698

4. ATP:L-glutamate 1-phosphotransferase
   ATP + L-glutamate + H+ <-> ADP + L-Glutamyl 1-phosphate  (cytosol)
   Genes: SGGBAA2069_RS09955 or FOC63_RS02635

5. Glutamine Synthetase, EC 6.3.1.2
   ATP + L-glutamate + Ammonium -> ADP + L-glutamine + H+ + phosphate  (cytosol)
   Genes: 990317.3.1937_18.peg
   Rhea 16172; KEGG R00253; MetaNetX MNXR100024

6. L-Glutamate:NADP+ oxidoreductase (transaminating), EC 1.4.1.13
   2 L-glutamate + NADP+ <-> 2-Oxoglutarate + L-glutamine + H+ + NADPH  (cytosol)
   Genes: SGGBAA2069_RS09930 and (SGGBAA2069_RS09935 or SGGBAA2069_RS08915)
   MetaNetX MNXR31609

7. glutamate dehydrogenase (NADP), EC 1.4.1.4
   L-glutamate + H2O + NADP+ <-> 2-Oxoglutarate + H+ + NADPH + Ammonium  (cytosol)
   Genes: 990317.3.1275_8.peg
   MetaNetX MNXR82980

8. glutamate synthase (NADH2), EC 1.4.1.13
   2-Oxoglutarate + L-glutamine + H+ + NADH -> 2 L-glutamate + NAD+  (cytosol)
   Genes: 990317.3.1935_1.peg or 990317.3.1936_1.peg
   MetaNetX MNXR31608

Genes: 990317.3.1822.peg, SGGBAA2069_RS09955, FOC63_RS02635, 990317.3.1937_18.peg, 990317.3.1275_8.peg, pheA, SGGBAA2069_RS07555, SGGBAA2069_RS09930, SGGBAA2069_RS09935, SGGBAA2069_RS08915, 990317.3.1758.peg, 990317.3.1935_1.peg, 990317.3.1936_1.peg